# Carbapenem biosynthesis - Comamonas resistens
KEGG pathway crj00332
Organism: Comamonas resistens (Prokaryotes > Bacteria > Betaproteobacteria > Comamonas)
Derived from the reference map by orthology, which does not show that the pathway is active here.
Class: Metabolism > Biosynthesis of other secondary metabolites

Reactions:
  L-Glutamate => L-Glutamyl 5-phosphate. ATP + L-Glutamate <=> ADP + L-Glutamyl 5-phosphate (R00239, EC 2.7.2.11). Catalysed by glutamate 5-kinase: proB (QMY55_04005).
  L-Glutamyl 5-phosphate => L-Glutamate 5-semialdehyde. L-Glutamate 5-semialdehyde + Orthophosphate + NADP+ <=> L-Glutamyl 5-phosphate + NADPH + H+ (R03313, EC 1.2.1.41). Catalysed by glutamate-5-semialdehyde dehydrogenase: QMY55_23340.
